MapMan bin: Protein homeostasis > ubiquitin-proteasome system > ubiquitin-fold protein conjugation > MUB conjugation > conjugation E2 protein
Species: Carica papaya
Database: MapMan bin assignment (PLAZA 5.0)
Identifier: 19.2.2.5.2
Parent bin: Protein homeostasis > ubiquitin-proteasome system > ubiquitin-fold protein conjugation > MUB conjugation

Genes assigned to this bin (5):
- Cpa.g.sc122.26
- Cpa.g.sc2.276
- Cpa.g.sc3.42
- Cpa.g.sc12.75
- Cpa.g.sc6.288
